L-phenylalanine biosynthesis in Lacisediminihabitans profunda

Class: Amino-acid biosynthesis. Proteins placed by automatic annotation (unreviewed entries).

Sub-pathway: phenylpyruvate from prephenate
Step 1 of 1: prephenate dehydratase (EC 4.2.1.51). Genes: pheA (FVP33_14900, A0A5C8UM72)
  prephenate + H(+) = 3-phenylpyruvate + CO2 + H2O [RHEA:21648]
